A KEGG organism pathway
Organism: Magnolia sinica (Eukaryotes > Plants > other Core angiosperms > Magnolia family)
Genes are placed on KEGG's reference pathway by orthology. The organism may not use every step.

[Reaction sequence 1]
1) D-Fructose 6-phosphate => D-Mannose 6-phosphate. D-Mannose 6-phosphate <=> D-Fructose 6-phosphate (R00772, EC 5.3.1.8). Catalysed by mannose-6-phosphate isomerase: 131234710.
2) D-Mannose 6-phosphate <=> D-Mannose 1-phosphate (R01818, EC 5.4.2.8). Catalysed by phosphomannomutase: 131230962, 131231306.
3) D-Mannose 1-phosphate => GDP-mannose. GTP + D-Mannose 1-phosphate <=> Diphosphate + GDP-mannose (R00885, EC 2.7.7.13). Catalysed by mannose-1-phosphate guanylyltransferase: 131226289, 131236334, 131243829, 131248170, 131249709, 131250696, 131252779, 131252784, 131252785, 131252786, 131252787, 131252789, 131252793, 131253827.
4) GDP-mannose <=> GDP-L-galactose (R00889, EC 5.1.3.18). Catalysed by GDP-D-mannose 3', 5'-epimerase: 131248929, 131232682.
5) GDP-L-galactose => beta-L-Galactose 1-phosphate. GDP-L-galactose + D-Mannose 1-phosphate <=> beta-L-Galactose 1-phosphate + GDP-mannose (R07678, EC 2.7.7.69). Catalysed by GDP-L-galactose phosphorylase: 131251291, 131240707, 131244363.
6) beta-L-Galactose 1-phosphate => L-Galactose. beta-L-Galactose 1-phosphate + H2O <=> L-Galactose + Orthophosphate (R07674, EC 3.1.3.93). Catalysed by inositol-phosphate phosphatase / L-galactose 1-phosphate phosphatase: 131219545; inositol-phosphate phosphatase / L-galactose 1-phosphate phosphatase / histidinol-phosphatase: 131237920.
7) L-Galactose => L-Galactono-1,4-lactone. L-Galactose + NAD+ <=> L-Galactono-1,4-lactone + NADH + H+ (R07675, EC 1.1.1.316). Catalysed by L-galactose dehydrogenase: 131218786.
8) L-Galactono-1,4-lactone => Ascorbate. L-Galactono-1,4-lactone + 2 Ferricytochrome c <=> Ascorbate + 2 Ferrocytochrome c + 2 H+ (R00640, EC 1.3.2.3). Catalysed by L-galactono-1,4-lactone dehydrogenase: 131236723.

[Reaction sequence 2]
1) myo-Inositol => D-Glucuronate. myo-Inositol + Oxygen <=> D-Glucuronate + H2O (R01184, EC 1.13.99.1). Catalysed by inositol oxygenase: 131251493, 131216988, 131217000, 131217005.
2) D-Glucuronate <=> D-Glucuronate 1-phosphate. ATP + D-Glucuronate <=> ADP + D-Glucuronate 1-phosphate (R01476, EC 2.7.1.43). Catalysed by glucuronokinase: 131243550.
3) D-Glucuronate 1-phosphate => UDP-glucuronate. UTP + D-Glucuronate 1-phosphate <=> Diphosphate + UDP-glucuronate (R01381, EC 2.7.7.64). Catalysed by UDP-sugar pyrophosphorylase: 131221063, 131226735.

[Reaction sequence 3]
1) UDP-glucose => UDP-glucuronate. UDP-glucose + H2O + 2 NAD+ <=> UDP-glucuronate + 2 NADH + 2 H+ (R00286, EC 1.1.1.22). Catalysed by UDPglucose 6-dehydrogenase: 131219277, 131229240, 131246467.
2) UDP-glucuronate <=> UDP-D-galacturonate (R01385, EC 5.1.3.6). Catalysed by UDP-glucuronate 4-epimerase: 131248372, 131239600, 131256876, 131233093, 131217095.

[Further reactions]
- D-Glucuronate <=> L-Gulonate. L-Gulonate + NADP+ <=> D-Glucuronate + NADPH + H+ (R01481, EC 1.1.1.2). Catalysed by alcohol dehydrogenase (NADP+): 131236911, 131243833.
- L-Gulono-1,4-lactone => L-xylo-Hexulonolactone. L-Gulono-1,4-lactone + Oxygen <=> L-xylo-Hexulonolactone + Hydrogen peroxide (R03184, EC 1.1.3.8). Catalysed by L-gulonolactone oxidase: 131248623, 131237564, 131224121, 131227428, 131227445, 131230426, 131230435, 131230441, 131233596.
- D-Glucuronolactone <=> D-Glucarate. D-Glucuronolactone + NAD+ + 2 H2O <=> D-Glucarate + NADH + H+ (R02957, EC 1.2.1.3). Catalysed by aldehyde dehydrogenase (NAD+): 131236621, 131251183, 131251188, 131224303, 131253442, 131255566, 131255571, 131227701, 131257948; aldehyde dehydrogenase family 7 member A1: 131251734.
- 2,5-Dioxopentanoate <=> 2-Oxoglutarate. 2,5-Dioxopentanoate + NADP+ + H2O <=> 2-Oxoglutarate + NADPH + H+ (R00264, EC 1.2.1.3). Catalysed by aldehyde dehydrogenase (NAD+): 131236621, 131251183, 131251188, 131224303, 131253442, 131255566, 131255571, 131227701, 131257948.
- Ascorbate => Dehydroascorbate. Oxygen + 2 Ascorbate <=> 2 Dehydroascorbate + 2 H2O (R00068, EC 1.10.3.3). Catalysed by L-ascorbate oxidase: 131223728, 131218380.
- Dehydroascorbate <=> Ascorbate. Dehydroascorbate + 2 Glutathione <=> Glutathione disulfide + Ascorbate (R01108, EC 1.8.5.1). Catalysed by glutathione dehydrogenase/transferase: 131251438, 131253021, 131243575.
- Monodehydroascorbate => Ascorbate. NAD+ + 2 Ascorbate <=> NADH + 2 Monodehydroascorbate + H+ (R00095, EC 1.6.5.4). Catalysed by monodehydroascorbate reductase (NADH): 131235712, 131237829, 131232485.
- Ascorbate => Dehydroascorbate. Ascorbate + 2 Ferricytochrome c <=> Dehydroascorbate + 2 Ferrocytochrome c + 2 H+ (R07679, EC 1.3.2.3). Catalysed by L-galactono-1,4-lactone dehydrogenase: 131236723.
- Ascorbate => Monodehydroascorbate. 2 Ascorbate + Hydrogen peroxide <=> 2 Monodehydroascorbate + 2 H2O (R09540, EC 1.11.1.11). Catalysed by L-ascorbate peroxidase: 131236620, 131223134, 131251334, 131239642, 131253258, 131229519.
- GDP-mannose <=> GDP-L-gulose (R07672, EC 5.1.3.18). Catalysed by GDP-D-mannose 3', 5'-epimerase: 131248929, 131232682.
- GDP-L-gulose <=> GDP-L-galactose (R07673, EC 5.1.3.-). Catalysed by GDP-D-mannose 3', 5'-epimerase: 131248929, 131232682.

[Compounds on the reference map, across all species]
Pyruvate; 2-Oxoglutarate; UDP-glucose; Ascorbate; GDP-mannose; myo-Inositol; UDP-glucuronate; D-Glucuronate; D-Arabinose; D-Xylulose 5-phosphate; L-Arabinose; D-Galacturonate; 2,5-Dioxopentanoate; L-Arabinonate; D-Tagaturonate; UDP-D-galacturonate; 3-Dehydro-L-gulonate; D-Arabinono-1,4-lactone; 5-Dehydro-4-deoxy-D-glucarate; 2-Dehydro-3-deoxy-L-arabinonate; L-Gulonate; D-Glucarate; D-Arabinonate; D-Galactarate; L-Gulono-1,4-lactone; Monodehydroascorbate; L-Ribulose 5-phosphate; L-Arabinono-1,4-lactone; L-Galactono-1,4-lactone; 2-Hydroxy-3-oxopropanoate; Threonate; L-Galactose; GDP-L-galactose; D-Glucuronolactone; beta-D-Glucuronoside; 3-Dehydro-L-threonate; L-xylo-Hexulonolactone; L-Xylulose 5-phosphate; 2-Dehydro-3-deoxy-D-xylonate; 2-Dehydro-3-deoxy-D-glucarate; 1-Phospho-alpha-D-galacturonate; (4R,5S)-4,5,6-Trihydroxy-2,3-dioxohexanoate; D-Glucuronate 1-phosphate; L-Xylonate; L-Lyxonate; Dehydroascorbate; Dehydro-D-arabinono-1,4-lactone; 3-Dehydro-L-gulonate 6-phosphate; L-Gulose; L-Gulose 1-phosphate; GDP-L-gulose; beta-L-Galactose 1-phosphate; L-Galactonate; L-Ascorbate 6-phosphate; D-Galactaro-1,5-lactone; D-Galactaro-1,4-lactone; L-Galactono-1,5-lactone

Name of this pathway: Ascorbate and aldarate metabolism - Magnolia sinica
KEGG pathway msin00053
Class: Metabolism > Carbohydrate metabolism

[Modules complete in this genome]
- Ascorbate biosynthesis, plants, fructose-6P => ascorbate (M00114)
- UDP-GlcA/GalA biosynthesis, UDP-Glc => UDP-GlcA => UDP-GalA (M00999)
- UDP-GlcA biosynthesis, myo-inositol => GlcA => UDP-GlcA (M00994)

[Related pathways]
- Citrate cycle (TCA cycle); Pentose and glucuronate interconversions; Fructose and mannose metabolism; Amino sugar and nucleotide sugar metabolism; Glyoxylate and dicarboxylate metabolism
